Isopentenyl diphosphate biosynthesis via DXP pathway in Longispora fulva

Class: Isoprenoid biosynthesis. Proteins placed by automatic annotation (unreviewed entries).

Sub-pathway: isopentenyl diphosphate from 1-deoxy-D-xylulose 5-phosphate
Step 1 of 6: 1-deoxy-D-xylulose-5-phosphate reductoisomerase (EC 1.1.1.267). Genes: dxr (IW245_004372, A0A8J7GTN9)
  2-C-methyl-D-erythritol 4-phosphate + NADP(+) = 1-deoxy-D-xylulose 5-phosphate + NADPH + H(+) [RHEA:13717]
Step 2 of 6: 2-C-methyl-D-erythritol 4-phosphate cytidylyltransferase (EC 2.7.7.60). Genes: ispD (IW245_005387, A0A8J7GLV6)
  2-C-methyl-D-erythritol 4-phosphate + CTP + H(+) = 4-CDP-2-C-methyl-D-erythritol + diphosphate [RHEA:13429]
Step 3 of 6: 4-(cytidine 5'-diphospho)-2-C-methyl-D-erythritol kinase (EC 2.7.1.148). Genes: ispE (IW245_005196, A0A8J7KRY0)
  4-CDP-2-C-methyl-D-erythritol + ATP = 4-CDP-2-C-methyl-D-erythritol 2-phosphate + ADP + H(+) [RHEA:18437]
Step 4 of 6: 2-C-methyl-D-erythritol 2,4-cyclodiphosphate synthase (EC 4.6.1.12). Genes: ispF (IW245_005386, A0A8J7GLL5)
  4-CDP-2-C-methyl-D-erythritol 2-phosphate = 2-C-methyl-D-erythritol 2,4-cyclic diphosphate + CMP [RHEA:23864]
Step 5 of 6: (E)-4-hydroxy-3-methylbut-2-enyl-diphosphate synthase (flavodoxin) (EC 1.17.7.3). Genes: ispG (IW245_004370, A0A8J7GHM4)
  (2E)-4-hydroxy-3-methylbut-2-enyl diphosphate + oxidized [flavodoxin] + H2O + 2 H(+) = 2-C-methyl-D-erythritol 2,4-cyclic diphosphate + reduced [flavodoxin] [RHEA:43604]
Step 6 of 6: 4-hydroxy-3-methylbut-2-enyl diphosphate reductase (EC 1.17.7.4). Genes: ispH (IW245_005085, A0A8J7KM79)
  dimethylallyl diphosphate + 2 oxidized [2Fe-2S]-[ferredoxin] + H2O = (2E)-4-hydroxy-3-methylbut-2-enyl diphosphate + 2 reduced [2Fe-2S]-[ferredoxin] + 2 H(+) [RHEA:24825]
  isopentenyl diphosphate + 2 oxidized [2Fe-2S]-[ferredoxin] + H2O = (2E)-4-hydroxy-3-methylbut-2-enyl diphosphate + 2 reduced [2Fe-2S]-[ferredoxin] + 2 H(+) [RHEA:24488]
